Organism: Gossypium tomentosum. Proteins placed by automatic annotation (unreviewed entries).

Member: molybdopterin-synthase adenylyltransferase (EC 2.7.7.80); molybdopterin synthase sulfurtransferase (EC 2.8.1.11). Genes: MOCS3 (ES332_D05G438900v1, A0A5D2L6L2)
  [molybdopterin-synthase sulfur-carrier protein]-C-terminal Gly-Gly + ATP + H(+) = [molybdopterin-synthase sulfur-carrier protein]-C-terminal Gly-Gly-AMP + diphosphate [RHEA:43616]
  [molybdopterin-synthase sulfur-carrier protein]-C-terminal Gly-Gly-AMP + S-sulfanyl-L-cysteinyl-[cysteine desulfurase] + AH2 = [molybdopterin-synthase sulfur-carrier protein]-C-terminal-Gly-aminoethanethioate + L-cysteinyl-[cysteine desulfurase] + A + AMP + 2 H(+) [RHEA:48612]
Member: molybdopterin synthase sulfurtransferase (EC 2.8.1.11); molybdopterin-synthase adenylyltransferase (EC 2.7.7.80). Genes: MOCS3 (ES332_A04G015600v1, A0A5D2QWN2)
  [molybdopterin-synthase sulfur-carrier protein]-C-terminal Gly-Gly-AMP + S-sulfanyl-L-cysteinyl-[cysteine desulfurase] + AH2 = [molybdopterin-synthase sulfur-carrier protein]-C-terminal-Gly-aminoethanethioate + L-cysteinyl-[cysteine desulfurase] + A + AMP + 2 H(+) [RHEA:48612]
  [molybdopterin-synthase sulfur-carrier protein]-C-terminal Gly-Gly + ATP + H(+) = [molybdopterin-synthase sulfur-carrier protein]-C-terminal Gly-Gly-AMP + diphosphate [RHEA:43616]
Member: tRNA carboxymethyluridine synthase (EC 2.3.1.311). Genes: ES332_D11G041800v1 (A0A5D2IHW6), ES332_D07G063700v1 (A0A5D2K3X5), ES332_A11G043900v1 (A0A5D2N753), ES332_A07G063000v1 (A0A5D2PPD4)
  uridine(34) in tRNA + acetyl-CoA + S-adenosyl-L-methionine + H2O = 5-(carboxymethyl)uridine(34) in tRNA + 5'-deoxyadenosine + L-methionine + CoA + 2 H(+) [RHEA:61020]
Other members. Genes: ES332_D12G059100v1 (A0A5D2I5V1), ES332_D12G091400v1 (A0A5D2I6F6), ES332_D11G095400v1 (A0A5D2IL96), ES332_D11G191100v1 (A0A5D2IPE0), ES332_D10G277800v1 (A0A5D2J9Y9), ES332_D06G221100v1 (A0A5D2KP71), NCS6 (ES332_D05G199800v1, A0A5D2KY57), ES332_D03G000300v1 (A0A5D2LGR4), ES332_A06G000500v1 (A0A5D2M3F7), ES332_D01G280800v1 (A0A5D2MFG4), ES332_A12G057800v1 (A0A5D2MU16), ES332_A12G093900v1 (A0A5D2MVS6), ES332_A11G096200v1 (A0A5D2N8V6), ES332_A11G190400v1 (A0A5D2ND76), ES332_A09G000500v1 (A0A5D2NWF0), ES332_A10G259900v1 (A0A5D2NWV5), ES332_A06G200700v1 (A0A5D2Q6C3), NCS6 (ES332_A05G196800v1, A0A5D2QH86)

Pathway: 5-methoxycarbonylmethyl-2-thiouridine-tRNA biosynthesis (trna modification) in Gossypium tomentosum.
